Organism: Epilithonimonas bovis DSM 19482. Proteins placed by automatic annotation (unreviewed entries).

Sub-pathway: GDP-L-fucose from GDP-alpha-D-mannose
Step 2 of 2: GDP-L-fucose synthase (EC 1.1.1.271). Genes: fcl (SAMN05660493_02096, A0A1U7PWV9)
  GDP-beta-L-fucose + NADP(+) = GDP-4-dehydro-alpha-D-rhamnose + NADPH + H(+) [RHEA:18885]

Pathway: GDP-L-fucose biosynthesis via de novo pathway (nucleotide-sugar biosynthesis) in Epilithonimonas bovis DSM 19482.
